Organism: Cannabis sativa Purple Kush
Source: Csativa_pkCyc enzyme list, placed on PMN pathways by enzyme name (computationally predicted pathway/genome database)

Steps:
1. UDP-α-D-glucose + a 1,3-β-D-glucan => a 1,3-β-D-glucan + UDP (EC 2.4.1.34)
   enzyme: callose synthase, encoded by PK28157.1, PK15934.1, PK21379.1, PK16843.1, PK07583.1, PK18310.1, PK05565.1, PK18991.1, PK24054.1, PK01710.1, PK10114.1, PK13840.1, PK26433.1, PK17201.1, PK16785.1, PK29494.1, PK05155.1, PK18634.1, PK17742.1, PK00788.1, PK00281.1, PK16626.1, PK29712.1, PK27767.1, PK00392.1, PK02507.1, PK25370.1

Genes (27): PK28157.1, PK15934.1, PK21379.1, PK16843.1, PK07583.1, PK18310.1, PK05565.1, PK18991.1, PK24054.1, PK01710.1, PK10114.1, PK13840.1, PK26433.1, PK17201.1, PK16785.1, PK29494.1, PK05155.1, PK18634.1, PK17742.1, PK00788.1, PK00281.1, PK16626.1, PK29712.1, PK27767.1, PK00392.1, PK02507.1, PK25370.1

Pathway name: 1,3-β-D-glucan biosynthesis

Identifier: PWY-6773
Synonyms: callose biosynthesis
Pathway class: Polysaccharide Biosynthesis
Evidence in the reference record: computational

Summary (from the reference record of this pathway):
Cell walls of higher plants contain callose, which is a linear homopolysaccharide made up a 1,3-β-D-glucan with β-1,6 branches. Callose plays an important role in many processes associated with plant development and in response to environmental stimuli in the form of abiotic and biotic stresses. Callose is also a transitory component of cell plate involved in the formation of new walls during cell division. It is a structural component of plasmodesmatal canals, and is also found in developing cell walls of fibre cells and cotton seed hairs [PMID 19410266]. The source for the sugar units for callose biosynthesis is UDP-D-glucose, and the main enzyme in callose biosynthesis is callose synthase. The molecular mechanism underlying callose biosynthesis is still poorly understood. Molecular studies have revealed a set of genes in Arabidopsis genome that catalyze and degrade callose [PMID 19286936]. 12 glucan synthase like (GSL) genes appear to be involved in male gametogenesis in Arabidopsis [PMID 18315544]. Two genes, GSL1 and GSL5, are also known to play a role in pollen development and fertility [PMID 16021399]. Callose is degraded by β-1,3-glucanases [PMID 11785931]. See [PMID 19816126] for a review.
